AGORA2 Candidatus Soleaferrea massiliensis AP7: Galactose metabolism
Organism: Candidatus Soleaferrea massiliensis AP7
5 reactions and 27 genes.

- D-Glucose 1-phosphate + H+ + UTP ⇌ Diphosphate + UDPglucose in the cytosol. UTP-Glucose-1-Phosphate Uridylyltransferase (EC 2.7.7.9), encoded by BN348_RS10175. MetaNetX MNXR69105.
- UDPglucose ⇌ UDP-D-galactose(2-) in the cytosol. UDPglucose 4-Epimerase (EC 5.1.3.2), encoded by BN348_RS05815 or BN348_RS13385. KEGG R00291; MetaNetX MNXR105057.
- D-galactopyranose 1-phosphate + H+ + UTP ⇌ Diphosphate + UDP-D-galactose(2-) in the cytosol. Galactose-1-Phosphate Uridylyltransferase (EC 2.7.7.10, 2.7.7.64), encoded by BN348_RS06520. Rhea 14212; KEGG R00502; MetaNetX MNXR100014.
- H2O + Lactose → D-Galactose + D-glucose in the cytosol. b-galactosidase (EC 3.2.1.23), encoded by BN348_RS13265 or BN348_RS13195 or BN348_RS13150 or BN348_RS13200 or BN348_RS01805 or BN348_RS12895 or BN348_RS01810 or BN348_RS07805 or BN348_RS12225 or BN348_RS09225 or BN348_RS06950 or BN348_RS03810 or BN348_RS13090 or BN348_RS09210 or BN348_RS12855 or BN348_RS07745 or BN348_RS12985 or BN348_RS04155 or BN348_RS03360 or BN348_RS10645 or BN348_RS04160 or BN348_RS13125. MetaNetX MNXR93705.
- ATP + D-Galactose → ADP + D-galactopyranose 1-phosphate + H+ in the cytosol. Galactokinase (EC 2.7.1.6), encoded by BN348_RS06525. MetaNetX MNXR32659.